Pentose and glucuronate interconversions - Faecalibacter bovis
KEGG pathway fbo00040
Organism: Faecalibacter bovis (Prokaryotes > Bacteria > Bacteroidota > Faecalibacter)
Genes are placed on KEGG's reference pathway by orthology. The organism may not use every step.
Class: Metabolism > Carbohydrate metabolism

[Reactions]
- UDP-glucose <=> UDP-glucuronate. UDP-glucose + H2O + 2 NAD+ <=> UDP-glucuronate + 2 NADH + 2 H+ (R00286, EC 1.1.1.22). Catalysed by UDPglucose 6-dehydrogenase: J9309_04740.
- D-Ribulose 5-phosphate <=> D-Xylulose 5-phosphate (R01529, EC 5.1.3.1). Catalysed by ribulose-phosphate 3-epimerase: J9309_03165.
